Organism: Qipengyuania algicida. Proteins placed by automatic annotation (unreviewed entries).

Member: thymidylate synthase (EC 2.1.1.45). Genes: thyA (GRI58_07300, A0A845AG52)
  dUMP + (6R)-5,10-methylene-5,6,7,8-tetrahydrofolate = 7,8-dihydrofolate + dTMP [RHEA:12104]

Pathway: dTTP biosynthesis (pyrimidine metabolism) in Qipengyuania algicida.
